Cysteine and methionine metabolism - Agathobaculum sp. NTUH-O15-33
KEGG pathway agat00270
Organism: Agathobaculum sp. NTUH-O15-33 (Prokaryotes > Bacteria > Clostridia > Agathobaculum)
Projected from a reference pathway through KEGG orthologs, so not all of it need apply to this organism.
Class: Metabolism > Amino acid metabolism

## Cysteine biosynthesis, serine => cysteine (module M00021, complete in this genome)
1. L-Serine <=> O-Acetyl-L-serine. L-Serine + Acetyl-CoA <=> O-Acetyl-L-serine + CoA (R00586, EC 2.3.1.30). Catalysed by serine O-acetyltransferase: epsC (RWV98_18205).
2. O-Acetyl-L-serine + Hydrogen sulfide => L-Cysteine. O-Acetyl-L-serine + Hydrogen sulfide <=> L-Cysteine + Acetate (R00897, EC 2.5.1.47). Catalysed by cysteine synthase: cysK (RWV98_06230), cysK (RWV98_07925).

## Methionine biosynthesis, aspartate => homoserine => methionine (module M00017, partly present)
1. L-Aspartate => 4-Phospho-L-aspartate. ATP + L-Aspartate <=> ADP + 4-Phospho-L-aspartate (R00480, EC 2.7.2.4). Catalysed by aspartate kinase: RWV98_13310.
2. 4-Phospho-L-aspartate => L-Aspartate 4-semialdehyde. Reaction R02291. No gene is listed for this step.
3. L-Aspartate 4-semialdehyde <=> L-Homoserine. L-Homoserine + NAD+ <=> L-Aspartate 4-semialdehyde + NADH + H+ (R01773, EC 1.1.1.3). Catalysed by homoserine dehydrogenase: RWV98_13320. Alternatively: L-Homoserine + NADP+ <=> L-Aspartate 4-semialdehyde + NADPH + H+ (R01775, EC 1.1.1.3). Catalysed by homoserine dehydrogenase: RWV98_13320.
4. L-Homoserine <=> O-Succinyl-L-homoserine. Succinyl-CoA + L-Homoserine <=> CoA + O-Succinyl-L-homoserine (R01777, EC 2.3.1.46). Catalysed by homoserine O-succinyltransferase/O-acetyltransferase: metA (RWV98_10910).
5. O-Succinyl-L-homoserine => L-Cystathionine. Reaction R03260. No gene is listed for this step.
6. From the product of step 3: L-Homoserine => O-Phospho-L-homoserine. ATP + L-Homoserine <=> ADP + O-Phospho-L-homoserine (R01771, EC 2.7.1.39). Catalysed by homoserine kinase: thrB (RWV98_13315).
7. O-Phospho-L-homoserine => L-Cystathionine. Reaction R13363. No gene is listed for this step.
8. L-Cystathionine => L-Homocysteine. L-Cystathionine + H2O <=> L-Homocysteine + Ammonia + Pyruvate (R01286, EC 4.4.1.13). Catalysed by cysteine-S-conjugate beta-lyase: RWV98_04380.
9. L-Homocysteine => L-Methionine. 5-Methyltetrahydrofolate + L-Homocysteine <=> Tetrahydrofolate + L-Methionine (R00946, EC 2.1.1.13). Catalysed by 5-methyltetrahydrofolate--homocysteine methyltransferase: RWV98_09870.

## Methionine degradation (module M00035, partly present)
1. L-Methionine => S-Adenosyl-L-methionine. Orthophosphate + Diphosphate + S-Adenosyl-L-methionine <=> ATP + L-Methionine + H2O (R00177, EC 2.5.1.6). Catalysed by S-adenosylmethionine synthetase: RWV98_07045, metK (RWV98_15050).
2. S-Adenosyl-L-methionine => S-Adenosyl-L-homocysteine. S-Adenosyl-L-methionine + DNA cytosine <=> S-Adenosyl-L-homocysteine + 5-Methylcytosine in DNA (R04858, EC 2.1.1.37). Catalysed by DNA (cytosine-5)-methyltransferase 1: RWV98_00005, dcm (RWV98_07055).
3. S-Adenosyl-L-homocysteine => L-Homocysteine. Reaction R00192. No gene is listed for this step.
4. L-Serine + L-Homocysteine => L-Cystathionine. Reaction R01290. No gene is listed for this step.

## Further reactions
S-Adenosyl-L-methionine => S-Adenosylmethioninamine. S-Adenosyl-L-methionine + H+ <=> S-Adenosylmethioninamine + CO2 (R00178, EC 4.1.1.50). Catalysed by S-adenosylmethionine decarboxylase: speD (RWV98_02185).
S-Adenosylmethioninamine => 5'-Methylthioadenosine. S-Adenosylmethioninamine + Putrescine <=> 5'-Methylthioadenosine + Spermidine (R01920, EC 2.5.1.16). Catalysed by spermidine synthase: speE (RWV98_02175).
5'-Methylthioadenosine => S-Methyl-5-thio-D-ribose 1-phosphate. 5'-Methylthioadenosine + Orthophosphate <=> Adenine + S-Methyl-5-thio-D-ribose 1-phosphate (R01402, EC 2.4.2.28). Catalysed by purine-nucleoside/S-methyl-5'-thioadenosine phosphorylase / adenosine deaminase: pgeF (RWV98_01510).
S-Ribosyl-L-homocysteine => L-Homocysteine. S-Ribosyl-L-homocysteine <=> (S)-4,5-Dihydroxypentane-2,3-dione + L-Homocysteine (R01291, EC 4.4.1.21). Catalysed by S-ribosylhomocysteine lyase: RWV98_13865.
Methanethiol => L-Methionine. O-Acetyl-L-homoserine + Methanethiol <=> L-Methionine + Acetate (R00651, EC 2.5.1.49). Catalysed by O-acetylhomoserine (thiol)-lyase: RWV98_11280, RWV98_14695.
5'-Methylthioadenosine => 5'-S-Methyl-5'-thioinosine. 5'-Methylthioadenosine + H2O <=> 5'-S-Methyl-5'-thioinosine + Ammonia (R09660, EC 3.5.4.31). Catalysed by 5-methylthioadenosine/S-adenosylhomocysteine deaminase: RWV98_12135.
S-Inosyl-L-homocysteine => S-Adenosyl-L-homocysteine. S-Adenosyl-L-homocysteine + H2O <=> S-Inosyl-L-homocysteine + Ammonia (R00193, EC 3.5.4.28). Catalysed by 5-methylthioadenosine/S-adenosylhomocysteine deaminase: RWV98_12135.
L-Homoserine => O-Acetyl-L-homoserine. Acetyl-CoA + L-Homoserine <=> CoA + O-Acetyl-L-homoserine (R01776, EC 2.3.1.31). Catalysed by homoserine O-succinyltransferase/O-acetyltransferase: metA.
O-Acetyl-L-homoserine => L-Homocysteine. O-Acetyl-L-homoserine + Hydrogen sulfide <=> L-Homocysteine + Acetate (R01287, EC 2.5.1.49). Catalysed by O-acetylhomoserine (thiol)-lyase: RWV98_11280, RWV98_14695.
O-Acetyl-L-homoserine => L-Homocysteine. O-Acetyl-L-homoserine + Thiosulfate + Thioredoxin + H+ <=> L-Homocysteine + Sulfite + Thioredoxin disulfide + Acetate (R02026). Catalysed by O-acetylhomoserine (thiol)-lyase: RWV98_11280, RWV98_14695.
2-Oxobutanoate <=> (S)-2-Aminobutanoate. (S)-2-Aminobutanoate + 2-Oxoglutarate <=> 2-Oxobutanoate + L-Glutamate (R10991, EC 2.6.1.42). Catalysed by branched-chain amino acid aminotransferase: RWV98_08865.
L-Cysteine <=> Pyruvate. L-Cysteine + H2O <=> Hydrogen sulfide + Pyruvate + Ammonia (R00782, EC 4.4.1.13). Catalysed by cysteine-S-conjugate beta-lyase: RWV98_04380.
3-Sulfino-L-alanine => 3-Sulfinylpyruvate. 3-Sulfino-L-alanine + 2-Oxoglutarate <=> 3-Sulfinylpyruvate + L-Glutamate (R02619, EC 2.6.1.1). Catalysed by aspartate aminotransferase: RWV98_03725; aspartate aminotransferase: RWV98_06490.
Mercaptopyruvate => 3-Mercaptolactate. 3-Mercaptolactate + NAD+ <=> Mercaptopyruvate + NADH + H+ (R03104, EC 1.1.1.27). Catalysed by L-lactate dehydrogenase: RWV98_12955.
L-Cysteine <=> Mercaptopyruvate. L-Cysteine + 2-Oxoglutarate <=> Mercaptopyruvate + Glutamate (R00896, EC 2.6.1.1). Catalysed by aspartate aminotransferase: RWV98_03725; aspartate aminotransferase: RWV98_06490.
L-Cysteate <=> 3-Sulfopyruvate. L-Cysteate + 2-Oxoglutarate <=> 3-Sulfopyruvate + L-Glutamate (R02433, EC 2.6.1.1). Catalysed by aspartate aminotransferase: RWV98_03725; aspartate aminotransferase: RWV98_06490.
D-Cysteine => Pyruvate. D-Cysteine + H2O <=> Hydrogen sulfide + Ammonia + Pyruvate (R01874, EC 4.4.1.15). Catalysed by D-cysteine desulfhydrase: RWV98_03990.
L-Cystine => Thiocysteine. L-Cystine + H2O <=> Pyruvate + Ammonia + Thiocysteine (R02408, EC 4.4.1.13). Catalysed by cysteine-S-conjugate beta-lyase: RWV98_04380.
O-Phospho-L-serine <=> 3-Phosphonooxypyruvate. O-Phospho-L-serine + 2-Oxoglutarate <=> 3-Phosphonooxypyruvate + L-Glutamate (R04173, EC 2.6.1.52). Catalysed by phosphoserine aminotransferase: serC (RWV98_01055).
3-Phosphonooxypyruvate <=> 3-Phospho-D-glycerate. 3-Phospho-D-glycerate + NAD+ <=> 3-Phosphonooxypyruvate + NADH + H+ (R01513, EC 1.1.1.95). Catalysed by D-3-phosphoglycerate dehydrogenase / 2-oxoglutarate reductase: RWV98_01050, RWV98_07410, RWV98_10425, RWV98_16890.
O-Phospho-L-serine => L-Cysteine. O-Phospho-L-serine + Hydrogen sulfide <=> L-Cysteine + Orthophosphate (R07274, EC 2.5.1.47). Catalysed by cysteine synthase: cysK.

## Modules complete in this genome
Cysteine biosynthesis, serine => cysteine (M00021)
